MapMan bin: Protein biosynthesis > translation termination
Species: Triticum turgidum
Database: MapMan bin assignment (PLAZA 5.0)
Identifier: 17.6
Parent bin: Protein biosynthesis
Child terms with annotated genes: Protein biosynthesis > translation termination > ribosome recycling factor (RLI/ABCE) (6)

Protein biosynthesis > translation termination > ribosome recycling factor (RLI/ABCE) (6):
TRITD1Av1G140610, TRITD1Bv1G134220, TRITD2Av1G289260, TRITD2Bv1G258540, TRITD4Av1G081160, TRITD4Bv1G085760
